Chorismate biosynthesis in Chelonobacter oris

Class: Metabolic intermediate biosynthesis. Proteins placed by automatic annotation (unreviewed entries).

Sub-pathway: chorismate from D-erythrose 4-phosphate and phosphoenolpyruvate
Step 1 of 7: 3-deoxy-7-phosphoheptulonate synthase (EC 2.5.1.54). Genes: OA57_02085 (A0A0A3ANQ7), OA57_01740 (A0A0A3BBR9)
  D-erythrose 4-phosphate + phosphoenolpyruvate + H2O = 7-phospho-2-dehydro-3-deoxy-D-arabino-heptonate + phosphate [RHEA:14717]
Step 2 of 7: 3-dehydroquinate synthase (EC 4.2.3.4). Genes: aroB (OA57_09800, A0A0A3ASA2)
  7-phospho-2-dehydro-3-deoxy-D-arabino-heptonate = 3-dehydroquinate + phosphate [RHEA:21968]
Step 3 of 7: 3-dehydroquinate dehydratase (EC 4.2.1.10). Genes: aroQ (OA57_01345, A0A0A3AWH7)
  3-dehydroquinate = 3-dehydroshikimate + H2O [RHEA:21096]
Step 4 of 7: shikimate dehydrogenase (NADP(+)) (EC 1.1.1.25). Genes: aroE (OA57_00020, A0A0A3AQ58)
  shikimate + NADP(+) = 3-dehydroshikimate + NADPH + H(+) [RHEA:17737]
Step 5 of 7: shikimate kinase (EC 2.7.1.71). Genes: aroK (OA57_09795, A0A0A3B8I6)
  shikimate + ATP = 3-phosphoshikimate + ADP + H(+) [RHEA:13121]
Step 6 of 7: 3-phosphoshikimate 1-carboxyvinyltransferase (EC 2.5.1.19). Genes: aroA (OA57_03760, A0A0A3BB99)
  3-phosphoshikimate + phosphoenolpyruvate = 5-O-(1-carboxyvinyl)-3-phosphoshikimate + phosphate [RHEA:21256]
Step 7 of 7: chorismate synthase (EC 4.2.3.5). Genes: aroC (OA57_09325, A0A0A3B8B2)
  5-O-(1-carboxyvinyl)-3-phosphoshikimate = chorismate + phosphate [RHEA:21020]
